L-histidine biosynthesis in Geothermobacter hydrogeniphilus

Class: Amino-acid biosynthesis. Proteins placed by automatic annotation (unreviewed entries).

Sub-pathway: L-histidine from 5-phospho-alpha-D-ribose 1-diphosphate
Step 1 of 9: ATP phosphoribosyltransferase (EC 2.4.2.17). Genes: hisG (B5V00_15340, A0A1X0XQ70)
  1-(5-phospho-beta-D-ribosyl)-ATP + diphosphate = 5-phospho-alpha-D-ribose 1-diphosphate + ATP [RHEA:18473]
Step 3 of 9: phosphoribosyl-AMP cyclohydrolase (EC 3.5.4.19); phosphoribosyl-ATP diphosphatase (EC 3.6.1.31). Genes: hisI (B5V00_15305, A0A1X0XQ61)
  1-(5-phospho-beta-D-ribosyl)-5'-AMP + H2O = 1-(5-phospho-beta-D-ribosyl)-5-[(5-phospho-beta-D-ribosylamino)methylideneamino]imidazole-4-carboxamide [RHEA:20049]
  1-(5-phospho-beta-D-ribosyl)-ATP + H2O = 1-(5-phospho-beta-D-ribosyl)-5'-AMP + diphosphate + H(+) [RHEA:22828]
Step 4 of 9: 1-(5-phosphoribosyl)-5-[(5-phosphoribosylamino)methylideneamino]imidazole-4-carboxamide isomerase (EC 5.3.1.16). Genes: hisA (B5V00_15315, A0A1X0XQ58)
  1-(5-phospho-beta-D-ribosyl)-5-[(5-phospho-beta-D-ribosylamino)methylideneamino]imidazole-4-carboxamide = 5-[(5-phospho-1-deoxy-D-ribulos-1-ylimino)methylamino]-1-(5-phospho-beta-D-ribosyl)imidazole-4-carboxamide [RHEA:15469]
Step 5 of 9: imidazole glycerol-phosphate synthase (EC 4.3.2.10). Genes: hisF (B5V00_15310, A0A1X0XQB1)
  5-[(5-phospho-1-deoxy-D-ribulos-1-ylimino)methylamino]-1-(5-phospho-beta-D-ribosyl)imidazole-4-carboxamide + L-glutamine = D-erythro-1-(imidazol-4-yl)glycerol 3-phosphate + 5-amino-1-(5-phospho-beta-D-ribosyl)imidazole-4-carboxamide + L-glutamate + H(+) [RHEA:24793]
Step 5 of 9: imidazole glycerol-phosphate synthase (EC 4.3.2.10); glutaminase (EC 3.5.1.2). Genes: hisH (B5V00_15325, A0A1X0XQ66)
  5-[(5-phospho-1-deoxy-D-ribulos-1-ylimino)methylamino]-1-(5-phospho-beta-D-ribosyl)imidazole-4-carboxamide + L-glutamine = D-erythro-1-(imidazol-4-yl)glycerol 3-phosphate + 5-amino-1-(5-phospho-beta-D-ribosyl)imidazole-4-carboxamide + L-glutamate + H(+) [RHEA:24793]
  L-glutamine + H2O = L-glutamate + NH4(+) [RHEA:15889]
Step 6 of 9: imidazoleglycerol-phosphate dehydratase (EC 4.2.1.19). Genes: hisB (B5V00_15330, A0A1X0XQ83)
  D-erythro-1-(imidazol-4-yl)glycerol 3-phosphate = 3-(imidazol-4-yl)-2-oxopropyl phosphate + H2O [RHEA:11040]
Step 7 of 9: histidinol-phosphate transaminase (EC 2.6.1.9). Genes: hisC (B5V00_13525, A0A1X0XX72)
  L-histidinol phosphate + 2-oxoglutarate = 3-(imidazol-4-yl)-2-oxopropyl phosphate + L-glutamate [RHEA:23744]
Step 9 of 9: histidinol dehydrogenase (EC 1.1.1.23). Genes: hisD (B5V00_15335, A0A1X0XQ78)
  L-histidinol + 2 NAD(+) + H2O = L-histidine + 2 NADH + 3 H(+) [RHEA:20641]

Not placed at a step:
Member: histidine--tRNA ligase (EC 6.1.1.21). Genes: hisZ (B5V00_05205, A0A1X0YAK0)
  tRNA(His) + L-histidine + ATP = L-histidyl-tRNA(His) + AMP + diphosphate + H(+) [RHEA:17313]
